Organism: Paraconexibacter algicola. Proteins placed by automatic annotation (unreviewed entries).

Sub-pathway: L-leucine from 3-methyl-2-oxobutanoate
Step 1 of 4: 2-isopropylmalate synthase (EC 2.3.3.13). Genes: leuA (C7Y72_22375, A0A2T4UBB4)
  3-methyl-2-oxobutanoate + acetyl-CoA + H2O = (2S)-2-isopropylmalate + CoA + H(+) [RHEA:21524]
Step 2 of 4: 3-isopropylmalate dehydratase (EC 4.2.1.33). Genes: leuD (C7Y72_22405, A0A2T4UBC1), leuC (C7Y72_22400, A0A2T4UBE1)
  (2R,3S)-3-isopropylmalate = (2S)-2-isopropylmalate [RHEA:32287]
Step 3 of 4: 3-isopropylmalate dehydrogenase (EC 1.1.1.85). Genes: leuB (C7Y72_22410, A0A2T4UBD5)
  (2R,3S)-3-isopropylmalate + NAD(+) = 4-methyl-2-oxopentanoate + CO2 + NADH [RHEA:32271]
Step 4 of 4: branched-chain-amino-acid transaminase (EC 2.6.1.42). Genes: ilvE (C7Y72_13615, A0A2T4UN17)
  L-isoleucine + 2-oxoglutarate = (S)-3-methyl-2-oxopentanoate + L-glutamate [RHEA:24801]
  L-valine + 2-oxoglutarate = 3-methyl-2-oxobutanoate + L-glutamate [RHEA:24813]
  L-leucine + 2-oxoglutarate = 4-methyl-2-oxopentanoate + L-glutamate [RHEA:18321]
Step 4 of 4: branched-chain-amino-acid transaminase (EC 2.6.1.42). Genes: ilvE (C7Y72_22415, A0A2T4UBE0)
  L-valine + 2-oxoglutarate = 3-methyl-2-oxobutanoate + L-glutamate [RHEA:24813]
  L-isoleucine + 2-oxoglutarate = (S)-3-methyl-2-oxopentanoate + L-glutamate [RHEA:24801]
  L-leucine + 2-oxoglutarate = 4-methyl-2-oxopentanoate + L-glutamate [RHEA:18321]

Pathway: L-leucine biosynthesis (amino-acid biosynthesis) in Paraconexibacter algicola.
